Organism: Methanosarcina horonobensis HB-1 = JCM 15518. Proteins placed by automatic annotation (unreviewed entries).

Sub-pathway: L-histidine from 5-phospho-alpha-D-ribose 1-diphosphate
Step 1 of 9: ATP phosphoribosyltransferase (EC 2.4.2.17). Genes: hisG (MSHOH_3902, A0A0E3WUI2)
  1-(5-phospho-beta-D-ribosyl)-ATP + diphosphate = 5-phospho-alpha-D-ribose 1-diphosphate + ATP [RHEA:18473]
Step 2 of 9: phosphoribosyl-ATP diphosphatase (EC 3.6.1.31). Genes: hisE (MSHOH_2948, A0A0E3SEP0)
  1-(5-phospho-beta-D-ribosyl)-ATP + H2O = 1-(5-phospho-beta-D-ribosyl)-5'-AMP + diphosphate + H(+) [RHEA:22828]
Step 3 of 9: phosphoribosyl-AMP cyclohydrolase (EC 3.5.4.19). Genes: hisI (MSHOH_3327, A0A0E3WU86)
  1-(5-phospho-beta-D-ribosyl)-5'-AMP + H2O = 1-(5-phospho-beta-D-ribosyl)-5-[(5-phospho-beta-D-ribosylamino)methylideneamino]imidazole-4-carboxamide [RHEA:20049]
Step 4 of 9: 1-(5-phosphoribosyl)-5-[(5-phosphoribosylamino)methylideneamino]imidazole-4-carboxamide isomerase (EC 5.3.1.16). Genes: hisA (MSHOH_3901, A0A0E3SE34)
  1-(5-phospho-beta-D-ribosyl)-5-[(5-phospho-beta-D-ribosylamino)methylideneamino]imidazole-4-carboxamide = 5-[(5-phospho-1-deoxy-D-ribulos-1-ylimino)methylamino]-1-(5-phospho-beta-D-ribosyl)imidazole-4-carboxamide [RHEA:15469]
Step 5 of 9: imidazole glycerol-phosphate synthase (EC 4.3.2.10). Genes: hisF (MSHOH_3675, A0A0E3SJ17)
  5-[(5-phospho-1-deoxy-D-ribulos-1-ylimino)methylamino]-1-(5-phospho-beta-D-ribosyl)imidazole-4-carboxamide + L-glutamine = D-erythro-1-(imidazol-4-yl)glycerol 3-phosphate + 5-amino-1-(5-phospho-beta-D-ribosyl)imidazole-4-carboxamide + L-glutamate + H(+) [RHEA:24793]
Step 5 of 9: imidazole glycerol-phosphate synthase (EC 4.3.2.10); glutaminase (EC 3.5.1.2). Genes: hisH (MSHOH_3321, A0A0E3SCV2)
  5-[(5-phospho-1-deoxy-D-ribulos-1-ylimino)methylamino]-1-(5-phospho-beta-D-ribosyl)imidazole-4-carboxamide + L-glutamine = D-erythro-1-(imidazol-4-yl)glycerol 3-phosphate + 5-amino-1-(5-phospho-beta-D-ribosyl)imidazole-4-carboxamide + L-glutamate + H(+) [RHEA:24793]
  L-glutamine + H2O = L-glutamate + NH4(+) [RHEA:15889]
Step 6 of 9: imidazoleglycerol-phosphate dehydratase (EC 4.2.1.19). Genes: hisB (MSHOH_3900, A0A0E3SJG2)
  D-erythro-1-(imidazol-4-yl)glycerol 3-phosphate = 3-(imidazol-4-yl)-2-oxopropyl phosphate + H2O [RHEA:11040]
Step 7 of 9: histidinol-phosphate transaminase (EC 2.6.1.9). Genes: hisC (MSHOH_4006, A0A0E3SEA7)
  L-histidinol phosphate + 2-oxoglutarate = 3-(imidazol-4-yl)-2-oxopropyl phosphate + L-glutamate [RHEA:23744]
Step 9 of 9: histidinol dehydrogenase (EC 1.1.1.23). Genes: hisD (MSHOH_3053, A0A0E3SEV1)
  L-histidinol + 2 NAD(+) + H2O = L-histidine + 2 NADH + 3 H(+) [RHEA:20641]

Pathway: L-histidine biosynthesis (amino-acid biosynthesis) in Methanosarcina horonobensis HB-1 = JCM 15518.
